Methionine biosynthesis in Desulfopila IMCC35008

Genome GCF_010646885.2 (Thermodesulfobacteriota); 7 of 10 orthologous groups present.

- ThrA, Homoserine dehydrogenase (COG0460; EC 1.1.1.3): GA520_RS03245 (WP_163338115.1, 434 aa)
- MetC, Cystathionine gamma-synthase (COG0626; EC 2.5.1.48): GA520_RS06845 (WP_205749333.1, 395 aa), GA520_RS11155 (WP_163341077.1, 386 aa)
- MET2, Homoserine O-acetyltransferase (COG2021; EC 2.3.1.31): GA520_RS14265 (WP_240910156.1, 355 aa)
- MET17, O-acetylhomoserine sulfhydrylase (COG2873; EC 2.5.1.49): GA520_RS14260 (WP_163338248.1, 425 aa), GA520_RS23045 (WP_163335772.1, 478 aa)
- MetE, Methionine synthase II (cobalamin-independent) (COG0620; EC 2.1.1.14): GA520_RS19605 (WP_163338931.1, 155 aa), GA520_RS19610 (WP_163338932.1, 220 aa)
- MetH2, Methionine synthase I, cobalamin-binding domain (COG1410; EC 2.1.1.13): GA520_RS13340 (WP_163338415.1, 296 aa)
- MetK, S-adenosylmethionine synthetase (COG0192; EC 2.5.1.6): GA520_RS00295 (WP_163337035.1, 387 aa), GA520_RS13030 (WP_163340766.1, 401 aa), GA520_RS14620 (WP_240910253.1, 279 aa), GA520_RS14625 (WP_255494434.1, 55 aa)
Not found in this genome: MetA (COG1897), MetH1 (COG0646), MetK2 (COG1812)
